Organism: Copsychus sechellarum. Proteins placed by automatic annotation (unreviewed entries).

Member: L-serine-phosphatidylethanolamine phosphatidyltransferase (EC 2.7.8.29). Genes: Ptdss1_1 (COPSEC_R11621, A0A851VTW7)
  a 1,2-diacyl-sn-glycero-3-phosphoethanolamine + L-serine = a 1,2-diacyl-sn-glycero-3-phospho-L-serine + ethanolamine [RHEA:27606]
  1-hexadecanoyl-2-(4Z,7Z,10Z,13Z,16Z,19Z-docosahexaenoyl)-sn-glycero-3-phosphoethanolamine + L-serine = 1-hexadecanoyl-2-(4Z,7Z,10Z,13Z,16Z,19Z-docosahexaenoyl)-sn-glycero-3-phosphoserine + ethanolamine [RHEA:41488]
  1-octadecanoyl-2-(4Z,7Z,10Z,13Z,16Z,19Z-docosahexaenoyl)-sn-glycero-3-phosphoethanolamine + L-serine = 1-octadecanoyl-2-(4Z,7Z,10Z,13Z,16Z,19Z-docosahexaenoyl)-sn-glycero-3-phosphoserine + ethanolamine [RHEA:41492]
  1-hexadecanoyl-2-(9Z-octadecenoyl)-sn-glycero-3-phosphoethanolamine + L-serine = 1-hexadecanoyl-2-(9Z-octadecenoyl)-sn-glycero-3-phospho-L-serine + ethanolamine [RHEA:41484]
  1-octadecanoyl-2-(9Z-octadecenoyl)-sn-glycero-3-phosphoethanolamine + L-serine = 1-octadecanoyl-2-(9Z-octadecenoyl)-sn-glycero-3-phospho-L-serine + ethanolamine [RHEA:40795]
  1-(1Z-octadecenyl)-2-(5Z,8Z,11Z,14Z- eicosatetraenoyl)-sn-glycero-3-phosphoethanolamine + L-serine = 1-(1Z-octadecenyl)-2-(5Z,8Z,11Z,14Z-eicosatetraenoyl)-sn-glycero-3-phospho-L-serine + ethanolamine [RHEA:41604]
  1-(1Z-octadecenyl)-2-(9Z-octadecenoyl)-sn-glycero-3-phosphoethanolamine + L-serine = 1-(1Z-octadecenyl)-2-(9Z-octadecenoyl)-sn-glycero-3-phospho-L-serine + ethanolamine [RHEA:41600]
  1-(1Z-octadecenyl)-2-(4Z,7Z,10Z,13Z,16Z,19Z-docosahexaenoyl)-sn-glycero-3-phosphoethanolamine + L-serine = 1-(1Z-octadecenyl)-2-(4Z,7Z,10Z,13Z,16Z,19Z-docosahexaenoyl)-sn-glycero-3-phospho-L-serine + ethanolamine [RHEA:41496]
  1-octadecanoyl-2-(5Z,8Z,11Z,14Z)-eicosatetraenoyl-sn-glycero-3-phosphoethanolamine + L-serine = 1-octadecanoyl-2-(5Z,8Z,11Z,14Z)-eicosatetraenoyl-sn-glycero-3-phosphoserine + ethanolamine [RHEA:41500]
Member: L-serine-phosphatidylethanolamine phosphatidyltransferase (EC 2.7.8.29). Genes: Ptdss1_0 (COPSEC_R12263, A0A851UZY7)
  a 1,2-diacyl-sn-glycero-3-phosphoethanolamine + L-serine = a 1,2-diacyl-sn-glycero-3-phospho-L-serine + ethanolamine [RHEA:27606]
  a 1,2-diacyl-sn-glycero-3-phosphocholine + L-serine = a 1,2-diacyl-sn-glycero-3-phospho-L-serine + choline [RHEA:45088]

Pathway: phosphatidylserine biosynthesis (phospholipid metabolism) in Copsychus sechellarum.
